# Fluorobenzoate degradation - Nitrosotalea devaniterrae
KEGG pathway ndv00364
Organism: Nitrosotalea devaniterrae (Prokaryotes > Archaea > Nitrososphaerota > Nitrosotalea)
The steps and any description are KEGG's general ones. This genome's genes are matched to them by orthology.
Class: Metabolism > Xenobiotics biodegradation and metabolism

## Reactions
* 5-Fluoromuconolactone => 2-Maleylacetate. 5-Fluoromuconolactone + H2O <=> 2-Maleylacetate + Hydrofluoric acid (R08120, EC 3.1.1.45). Catalysed by carboxymethylenebutenolidase: NDEV_1411.
* 4-Fluoromuconolactone => 2-Maleylacetate. 4-Fluoromuconolactone + H2O <=> 2-Maleylacetate + Hydrofluoric acid (R08121, EC 3.1.1.45). Catalysed by carboxymethylenebutenolidase: NDEV_1411.
